# beta-Lactam resistance - Hydrogenimonas cancrithermarum
KEGG pathway hcj01501
Organism: Hydrogenimonas cancrithermarum (Prokaryotes > Bacteria > Campylobacterota > Hydrogenimonas)
Projected from a reference pathway through KEGG orthologs, so not all of it need apply to this organism.
Class: Human Diseases > Drug resistance: antimicrobial

The beta-lactam antibiotics are the most widely used group of antibiotics, which exert their effect by interfering with the structural crosslinking of peptidoglycans in bacterial cell walls. Over the past decades, a rapid increase in the number of beta-lactam-resistant clinical isolates is observed. Bacterial resistance to beta-lactam antibiotics can be achieved by any of the following strategies: producing inactivating enzymes called beta-lactamases, altering the beta-lactam targets of penicillin-binding proteins (PBPs), reducing transport of beta-lactams into the periplasmic space via changes in porins, and using the mechanisms for exclusion of beta-lactams by way of efflux pumps. Resistance may result from intrinsic properties of organisms, through gene mutations, and through plasmid- and transposon-specified genes.

[Interactions and regulation (reference wiring, genes placed by orthology)]
* beta-Lactam antibiotics inhibits pbpA, pbpC, pbpB and the complex of HCR_16170 [acrB] + HCR_01160 [tolC]/HCR_02340 [tolC]/HCR_16160 [tolC].

[Genes]
* HCR_16170: multidrug efflux RND transporter permease subunit [K18138]
* HCR_01160: hypothetical protein [K12340]
* HCR_02340: transporter [K12340]
* HCR_16160: protein CyaE [K12340]
* pbpA (HCR_16450): penicillin-binding protein [K05366; EC 2.4.99.28, 3.4.16.4]
* pbpC (HCR_22330): penicillin-binding protein [K05515; EC 3.4.16.4]
* pbpB (HCR_16210): penicillin-binding protein [K03587; EC 3.4.16.4]
